Transport, Outer Membrane Porin in Aureimonas phyllosphaerae L9 753 KACC 16231 DSM 25026
Subsystem of EMBL GEMs Aureimonas phyllosphaerae L9 753 KACC 16231 DSM 25026, a genome-scale metabolic model of Aureimonas phyllosphaerae L9 753 KACC 16231 DSM 25026. It holds 86 reactions and 4 genes.
The model file names no subsystems; reactions are grouped by the subsystem or pathway that their identifiers have in BiGG, VMH, KEGG or MetaCyc, so a group may be only a fragment of its pathway.

reaction | equation | compartment | EC | gene rule | PMID
D Glycerate 2 phosphate transport via diffusion extracellular to periplasm | D-Glycerate 2-phosphate [extracellular space] <-> D-Glycerate 2-phosphate [periplasm] | several | - | WP_090960369.1 | -
3 hydroxyphenylacetic acid transport via diffusion extracellular to periplasm | 3 Hydroxyphenylacetic acid [extracellular space] <-> 3 Hydroxyphenylacetic acid [periplasm] | several | - | WP_090960369.1 or WP_090964789.1 | -
3 Phospho D glycerate transport via diffusion extracellular to periplasm | 3-Phospho-D-glycerate [extracellular space] <-> 3-Phospho-D-glycerate [periplasm] | several | - | WP_090960369.1 | -
Cisaconitat transport via diffusion extracellular to periplasm | Cis-Aconitate [extracellular space] <-> Cis-Aconitate [periplasm] | several | - | WP_090960369.1 | -
Acetate transport via diffusion (extracellular to periplasm) | Acetate [extracellular space] <-> Acetate [periplasm] | several | - | WP_090963350.1 | -
Agmatine transport via diffusion (extracellular to periplasm) | Agmatine [extracellular space] <-> Agmatine [periplasm] | several | - | - | -
GlcNAc-anhMurNAc transport via diffusion (extracellular to periplasm) | N-Acetyl-D-glucosamine(anhydrous)N-Acetylmuramic acid [extracellular space] <-> N-Acetyl-D-glucosamine(anhydrous)N-Acetylmuramic acid [periplasm] | several | - | - | -
Arsenite transport via diffusion (extracellular to periplasm) | Arsenite [extracellular space] <-> Arsenite [periplasm] | several | - | - | -
L-aspartate transport via diffusion (extracellular to periplasm) | L-Aspartate [extracellular space] <-> L-Aspartate [periplasm] | several | - | - | -
Butanesulfonate transport via diffusion (extracellular to periplasm) | Butanesulfonate [extracellular space] <-> Butanesulfonate [periplasm] | several | - | WP_090963350.1 | -
Butyrate transport via diffusion (extracellular to periplasm) | Butyrate (n-C4:0) [extracellular space] <-> Butyrate (n-C4:0) [periplasm] | several | - | WP_090963350.1 | -
Calcium (Ca+2) transport via diffusion (extracellular to periplasm) | Calcium [extracellular space] <-> Calcium [periplasm] | several | 3.6.3.8 | WP_090963350.1 | -
Cadmium (Cd+2) transport via diffusion (extracellular to periplasm) | Cadmium [extracellular space] <-> Cadmium [periplasm] | several | - | WP_090963350.1 | -
Choline transport via diffusion (extracellular to periplasm) | Choline [extracellular space] <-> Choline [periplasm] | several | - | - | -
Cellobiose transport transport via diffusion extracellular to periplasm | Cellobiose [extracellular space] <-> Cellobiose [periplasm] | several | - | WP_090960369.1 or WP_090964789.1 | -
Cellobiose transport via permease | Cellobiose [periplasm] -> Cellobiose [cytosol] | several | - | - | -
Chloride (Cl-1) transport via diffusion (extracellular to periplasm) | Chloride [extracellular space] <-> Chloride [periplasm] | several | - | WP_090963350.1 | -
CO2 transport via diffusion (extracellular to periplasm) | CO2 [extracellular space] <-> CO2 [periplasm] | several | - | WP_090963350.1 | -
Cobalt (Co+2) transport via diffusion (extracellular to periplasm) | Co2+ [extracellular space] <-> Co2+ [periplasm] | several | - | WP_090963350.1 | -
Copper (Cu+2) transport via diffusion (extracellular to periplasm) | Cu2+ [extracellular space] <-> Cu2+ [periplasm] | several | - | WP_090963350.1 | -
D-Alanine transport via diffusion (extracellular to periplasm) | D-Alanine [extracellular space] <-> D-Alanine [periplasm] | several | - | - | -
D-arabinose transport via diffusion (extracellular to periplasm) | D Arabinose [extracellular space] <-> D Arabinose [periplasm] | several | - | WP_090960369.1 or WP_090964789.1 | -
Decanoate transport via diffusion (extracellular to periplasm) | Decanoate (n-C10:0) [extracellular space] <-> Decanoate (n-C10:0) [periplasm] | several | - | - | -
Deoxyribose transport via diffusion extracellular to periplasm | Deoxyribose [extracellular space] <-> Deoxyribose [periplasm] | several | - | WP_090960369.1 | -
Ethanesulfonate transport via diffusion (extracellular to periplasm) | Ethanesulfonate [extracellular space] <-> Ethanesulfonate [periplasm] | several | - | WP_090963350.1 | -
Ethanol transport via diffusion (extracellular to periplasm) | Ethanol [extracellular space] <-> Ethanol [periplasm] | several | - | WP_090963350.1 | -
Iron (II) transport via diffusion (extracellular to periplasm) | Fe2+ [extracellular space] <-> Fe2+ [periplasm] | several | - | WP_090963350.1 | -
Iron (III) transport via diffusion (extracellular to periplasm) | Fe3+ [extracellular space] <-> Fe3+ [periplasm] | several | - | WP_090963350.1 | -
Formamide transport via diffusion extracellular to periplasm | Formamide [extracellular space] <-> Formamide [periplasm] | several | - | WP_090960369.1 | -
Formate transport via diffusion (extracellular to periplasm) | Formate [extracellular space] <-> Formate [periplasm] | several | - | WP_090963350.1 | -
Fructoselysine transporter via diffusion (extracellular) | Fructoselysine [extracellular space] <-> Fructoselysine [periplasm] | several | - | - | -
D-fructose transport via diffusion (extracellular to periplasm) | D-Fructose [extracellular space] <-> D-Fructose [periplasm] | several | - | - | -
Fumarate transport via diffusion (extracellular to periplasm) | Fumarate [extracellular space] <-> Fumarate [periplasm] | several | - | - | -
Glycero-3-phosphocholine transport via diffusion (extracellular to periplasm) | Sn-Glycero-3-phosphocholine [extracellular space] <-> Sn-Glycero-3-phosphocholine [periplasm] | several | - | - | -
Beta D-galactose transport via diffusion (extracellular to periplasm) | Beta D-Galactose [extracellular space] <-> Beta D-Galactose [periplasm] | several | - | - | -
D-galacturonate transport via diffusion (extracellular to periplasm) | D-Galacturonate [extracellular space] <-> D-Galacturonate [periplasm] | several | - | WP_090963350.1 | -
D-glucarate transport via diffusion (extracellular to periplasm) | D-Glucarate [extracellular space] <-> D-Glucarate [periplasm] | several | - | - | -
D-glucuronat transport via diffusion (extracellular to periplasm) | D-Glucuronate [extracellular space] <-> D-Glucuronate [periplasm] | several | - | WP_090963350.1 | -
Glycine betaine transport via diffusion (extracellular to periplasm) | Glycine betaine [extracellular space] <-> Glycine betaine [periplasm] | several | - | - | -
Glycerol-2-phosphate transport via diffusion (extracellular to periplasm) | Glycerol 2-phosphate [extracellular space] <-> Glycerol 2-phosphate [periplasm] | several | - | - | -
Glycerol transport via diffusion (extracellular to periplasm) | Glycerol [extracellular space] <-> Glycerol [periplasm] | several | - | WP_090963350.1 | -
Glycine transport via diffusion (extracellular to periplasm) | Glycine [extracellular space] <-> Glycine [periplasm] | several | - | - | -
H2O transport via diffusion (extracellular to periplasm) | H2O [extracellular space] <-> H2O [periplasm] | several | - | WP_090961765.1 or WP_090963350.1 (can also be spontaneous) | -
Hydrogen transport via diffusion (extracellular to periplasm) | H2 [extracellular space] <-> H2 [periplasm] | several | - | WP_090963350.1 | -
Mercury (Hg+2) transport via diffusion (extracellular to periplasm) | Hg2+ [extracellular space] <-> Hg2+ [periplasm] | several | - | - | -
L-histidine transport via diffusion (extracellular to periplasm) | L-Histidine [extracellular space] <-> L-Histidine [periplasm] | several | - | - | -
Proton transport via diffusion (extracellular to periplasm) | H+ [extracellular space] <-> H+ [periplasm] | several | - | WP_090963350.1 | -
Hypoxanthine transport via diffusion (extracellular to periplasm) | Hypoxanthine [extracellular space] <-> Hypoxanthine [periplasm] | several | - | WP_090963350.1 | -
Citrate transport via diffusion extracellular to periplasm | Isocitrate [extracellular space] <-> Isocitrate [periplasm] | several | - | WP_090960369.1 | -
L-isoleucine transport via diffusion (extracellular to periplasm) | L-Isoleucine [extracellular space] <-> L-Isoleucine [periplasm] | several | - | WP_090963350.1 | -
Isethionate transport via diffusion (extracellular to periplasm) | Isethionic acid [extracellular space] <-> Isethionic acid [periplasm] | several | - | WP_090963350.1 | -
Potassium transport via diffusion (extracellular to periplasm) | Potassium [extracellular space] <-> Potassium [periplasm] | several | - | WP_090963350.1 | -
L-leucine transport via diffusion (extracellular to periplasm) | L-Leucine [extracellular space] <-> L-Leucine [periplasm] | several | - | WP_090963350.1 | -
L-lysine transport via diffusion (extracellular to periplasm) | L-Lysine [extracellular space] <-> L-Lysine [periplasm] | several | - | WP_090963350.1 | -
D-Malate transport via diffusion (extracellular to periplasm) | D-Malate [extracellular space] <-> D-Malate [periplasm] | several | - | - | -
Melibiose transport via diffusion (extracellular to periplasm) | Melibiose [extracellular space] <-> Melibiose [periplasm] | several | - | - | -
Methanol transport via diffusion (extracellular to periplasm) | Methanol [extracellular space] <-> Methanol [periplasm] | several | - | WP_090963350.1 | -
L-methionine transport via diffusion (extracellular to periplasm) | L-Methionine [extracellular space] <-> L-Methionine [periplasm] | several | - | - | -
Magnesium (Mg+2) transport via diffusion (extracellular to periplasm) | Magnesium [extracellular space] <-> Magnesium [periplasm] | several | - | WP_090963350.1 | -
Manganese (Mn+2) transport via diffusion (extracellular to periplasm) | Mn2+ [extracellular space] <-> Mn2+ [periplasm] | several | - | WP_090963350.1 | -
Molybdate transport via diffusion (extracellular to periplasm) | Molybdate [extracellular space] <-> Molybdate [periplasm] | several | - | WP_090963350.1 | -
Methanesulfonate transport via diffusion (extracellular to periplasm) | Methanesulfonate [extracellular space] <-> Methanesulfonate [periplasm] | several | - | WP_090963350.1 | -
Sodium transport via diffusion (extracellular to periplasm) | Sodium [extracellular space] <-> Sodium [periplasm] | several | - | WP_090963350.1 | -
Ammonia transport via diffusion (extracellular to periplasm) | Ammonium [extracellular space] <-> Ammonium [periplasm] | several | - | WP_090963350.1 (can also be spontaneous) | -
Nickel transport via diffusion (extracellular to periplasm) | Nickel [extracellular space] <-> Nickel [periplasm] | several | - | WP_090963350.1 | -
Nitrite transport via diffusion (extracellular to periplasm) | Nitrite [extracellular space] <-> Nitrite [periplasm] | several | - | WP_090963350.1 | -
Nitrate transport via diffusion (extracellular to periplasm) | Nitrate [extracellular space] <-> Nitrate [periplasm] | several | - | WP_090963350.1 | -
Oxaloacetate transport via diffusion extracellular to periplasm | Oxaloacetate [extracellular space] <-> Oxaloacetate [periplasm] | several | 5.3.2.2 | WP_090960369.1 | -
Octanoate transport via diffusion (extracellular to periplasm) | Octanoate (n-C8:0) [extracellular space] <-> Octanoate (n-C8:0) [periplasm] | several | - | - | -
Orotate transport via diffusion (extracellular to periplasm) | Orotate [extracellular space] <-> Orotate [periplasm] | several | - | - | -
Phosphate transport via diffusion (extracellular to periplasm) | Phosphate [extracellular space] <-> Phosphate [periplasm] | several | - | WP_090963350.1 | -
Propionate transport via diffusion | Propionate (n-C3:0) [extracellular space] <-> Propionate (n-C3:0) [periplasm] | several | - | WP_090963350.1 | -
L-Prolinylglycine transport via diffusion (extracellular to periplasm) | L-Prolinylglycine [extracellular space] <-> L-Prolinylglycine [periplasm] | several | - | - | -
Pyruvate transport via diffusion (extracellular to periplasm) | Pyruvate [extracellular space] <-> Pyruvate [periplasm] | several | - | WP_090963350.1 | -
Raffinose transport transport via diffusion extracellular to periplasm | Raffinose [extracellular space] <-> Raffinose [periplasm] | several | - | WP_090960369.1 or WP_090964789.1 | -
Ribose transport via diffusion (extracellular to periplasm) | D-Ribose [extracellular space] <-> D-Ribose [periplasm] | several | - | - | -
Sulfite transport via diffusion (extracellular to periplasm) | Sulfite [extracellular space] <-> Sulfite [periplasm] | several | - | WP_090963350.1 | -
Sulfate transport via diffusion (extracellular to periplasm) | Sulfate [extracellular space] <-> Sulfate [periplasm] | several | - | WP_090963350.1 | -
Sulfoaceate transport via diffusion (extracellular to periplasm) | Sulfoacetate [extracellular space] <-> Sulfoacetate [periplasm] | several | - | WP_090963350.1 | -
D Tagatose transport via diffusion extracellular to periplasm | D-Tagatose [extracellular space] <-> D-Tagatose [periplasm] | several | - | WP_090960369.1 | -
Taurine transport via diffusion (extracellular to periplasm) | Taurine [extracellular space] <-> Taurine [periplasm] | several | - | WP_090963350.1 | -
Tetrathionate transport via diffusion extracellular to periplasm | Tetrathionate [extracellular space] <-> Tetrathionate [periplasm] | several | - | WP_090960369.1 | -
Trehalose transport via diffusion (extracellular to periplasm) | Trehalose [extracellular space] <-> Trehalose [periplasm] | several | - | - | -
Thiosulfate transport via diffusion (extracellular to periplasm) | Thiosulfate [extracellular space] <-> Thiosulfate [periplasm] | several | - | WP_090963350.1 | -
L-valine transport via diffusion (extracellular to periplasm) | L-Valine [extracellular space] <-> L-Valine [periplasm] | several | - | WP_090963350.1 | -
Zinc (Zn+2) transport via diffusion (extracellular to periplasm) | Zinc [extracellular space] <-> Zinc [periplasm] | several | - | WP_090963350.1 | -